L-methionine biosynthesis via de novo pathway in Sphaerotilus montanus

Class: Amino-acid biosynthesis. Proteins placed by automatic annotation (unreviewed entries).

Sub-pathway: L-homoserine from L-aspartate
Step 1 of 3: aspartate kinase (EC 2.7.2.4). Genes: BDD16_000107 (A0A7Y9U4Z3)
  L-aspartate + ATP = 4-phospho-L-aspartate + ADP [RHEA:23776]
Step 2 of 3: aspartate-semialdehyde dehydrogenase (EC 1.2.1.11). Genes: asd (BDD16_000100, A0A7Y9QUY7)
  L-aspartate 4-semialdehyde + phosphate + NADP(+) = 4-phospho-L-aspartate + NADPH + H(+) [RHEA:24284]

Sub-pathway: O-succinyl-L-homoserine from L-homoserine
Step 1 of 1: homoserine O-succinyltransferase (EC 2.3.1.46). Genes: metXS (BDD16_001453, A0A7Y9QVZ4)
  L-homoserine + succinyl-CoA = O-succinyl-L-homoserine + CoA [RHEA:22008]

Sub-pathway: L-homocysteine from O-succinyl-L-homoserine
Step 1 of 1. Genes: metZ (BDD16_000089, A0A7Y9QWL7)
  O-succinyl-L-homoserine + hydrogen sulfide = L-homocysteine + succinate [RHEA:27826]

Sub-pathway: L-methionine from L-homocysteine (MetH route)
Step 1 of 1: methionine synthase (EC 2.1.1.13). Genes: BDD16_000419 (A0A7Y9QX71)
  (6S)-5-methyl-5,6,7,8-tetrahydrofolate + L-homocysteine = (6S)-5,6,7,8-tetrahydrofolate + L-methionine [RHEA:11172]

Not placed at a step:
Other members. Genes: BDD16_004228 (A0A7Y9R129)
